RNA biosynthesis > RNA polymerase II-dependent transcription > transcription initiation > TFIIe basal transcription factor heterodimer > subunit beta
Beta vulgaris, MapMan bin assignment (PLAZA 5.0)

Identifier: 15.3.3.3.2
Parent bin: RNA biosynthesis > RNA polymerase II-dependent transcription > transcription initiation > TFIIe basal transcription factor heterodimer

Genes assigned to this bin (1):
- EL10Ac7g16147
